Lipoprotein biosynthesis (signal peptide cleavage) in Melghirimyces algeriensis

Class: Protein modification. Proteins placed by automatic annotation (unreviewed entries).

Other members. Genes: lspA (SAMN06264849_102171, A0A521BLM4)
